SEC22B: predicted functional interactions
Reactome functional interaction network. Organism: Homo sapiens.

- SEC22B has a predicted functional interaction (classifier score) with ARF1 (0.91), ARF6 (0.88), ARL11 (0.89), BET1L (0.89), BTF3 (0.91), COG3 (0.90), ERGIC1 (0.89), ERGIC2 (0.89), ERGIC3 (0.89), GOLPH3L (0.89), GOLT1B (0.90), GOSR1 (0.95), MCM3AP (0.89), NAPB (0.90), NAPG (0.91), NUP155 (0.89), RAB11A (0.96), RAB35 (0.93), RAB7A (0.91), RHOB (0.89), SAR1A (0.95), SEC61B (0.89), SEC62 (0.89), SNAP29 (0.96), STX10 (0.95), STX12 (0.94), STX17 (0.91), STX1A (0.97), STX2 (0.95), STX6 (0.96), STX7 (0.95), VAMP2 (0.91), VAMP7 (0.90), VAPB (0.89), VCP (0.94), VPS29 (0.89), VTI1A (0.95), VTI1B (0.92), YKT6 (0.89).